A KEGG organism pathway
Organism: Aeromicrobium erythreum (Prokaryotes > Bacteria > Actinomycetota > Aeromicrobium)
Genes are placed on KEGG's reference pathway by orthology. The organism may not use every step.

Reaction sequence 1 (genes listed for only part of it):
Step 1: Lycopene <=> gamma-Carotene (R05341, EC 5.5.1.19). Catalysed by lycopene beta-cyclase: AERYTH_16550.
Step 2: gamma-Carotene <=> beta-Carotene (R03824, EC 5.5.1.19). Catalysed by lycopene beta-cyclase: AERYTH_16550.
Step 3: beta-Carotene => beta-Cryptoxanthin. Reaction R07558. No gene is listed for this step.
Step 4: beta-Cryptoxanthin => Zeaxanthin. Reaction R07559. No gene is listed for this step.

Further reactions:
* 15-cis-Phytoene => all-trans-Phytofluene. 15-cis-Phytoene + Acceptor <=> all-trans-Phytofluene + Reduced acceptor (R09692, EC 1.3.99.28, 1.3.99.29, 1.3.99.31). Catalysed by phytoene desaturase: AERYTH_16545.
* all-trans-Phytofluene => all-trans-zeta-Carotene. all-trans-Phytofluene + Acceptor <=> all-trans-zeta-Carotene + Reduced acceptor (R04787, EC 1.3.99.28, 1.3.99.29, 1.3.99.31). Catalysed by phytoene desaturase: AERYTH_16545.
* all-trans-zeta-Carotene => all-trans-Neurosporene. all-trans-zeta-Carotene + Reduced acceptor + Oxygen <=> all-trans-Neurosporene + 2 H2O + Acceptor (R04798, EC 1.3.99.26, 1.3.99.28, 1.3.99.31). Catalysed by phytoene desaturase: AERYTH_16545.
* all-trans-Neurosporene => Lycopene. all-trans-Neurosporene + Reduced acceptor + Oxygen <=> Lycopene + Acceptor + 2 H2O (R04800, EC 1.3.99.26, 1.3.99.31). Catalysed by phytoene desaturase: AERYTH_16545.
* delta-Carotene <=> alpha-Carotene (R06962, EC 5.5.1.19). Catalysed by lycopene beta-cyclase: AERYTH_16550.
* all-trans-Neurosporene <=> beta-Zeacarotene (R04801, EC 5.5.1.19). Catalysed by lycopene beta-cyclase: AERYTH_16550.
* beta-Zeacarotene <=> 7,8-Dihydro-beta-carotene (R07856, EC 5.5.1.19). Catalysed by lycopene beta-cyclase: AERYTH_16550.
* gamma-Carotene => Chlorobactene. gamma-Carotene + 2 Acceptor <=> Chlorobactene + 2 Reduced acceptor (R07541, EC 1.3.99.39). Catalysed by carotenoid phi-ring synthase / carotenoid chi-ring synthase: AERYTH_16565.
* beta-Carotene => beta-Isorenieratene. beta-Carotene + 2 Acceptor <=> beta-Isorenieratene + 2 Reduced acceptor (R07857, EC 1.3.99.39). Catalysed by carotenoid phi-ring synthase / carotenoid chi-ring synthase: AERYTH_16565.
* beta-Isorenieratene => Isorenieratene. beta-Isorenieratene + 2 Acceptor <=> Isorenieratene + 2 Reduced acceptor (R07858, EC 1.3.99.39). Catalysed by carotenoid phi-ring synthase / carotenoid chi-ring synthase: AERYTH_16565.

The pathway described above: Carotenoid biosynthesis - Aeromicrobium erythreum
KEGG pathway aer00906
Class: Metabolism > Metabolism of terpenoids and polyketides
